Cysteine biosynthesis in Bisgaardia hudsonensis M327992

Genome GCF_013377195.1 (Gammaproteobacteria); 2 of 8 orthologous groups present.

- CysE, Serine acetyltransferase (COG1045; EC 2.3.1.30): A6A11_RS09625 (WP_132024561.1, 260 aa)
- CysK, Cysteine synthase (COG0031; EC 2.5.1.47): A6A11_RS09320 (WP_132024678.1, 316 aa)
Not found in this genome: CysN (COG2895), MET3 (COG2046), CysC (COG0529), CysH (COG0175), CysJ (COG0369), CysI (COG0155)
